A KEGG organism pathway
Organism: Ornithinimicrobium pratense (Prokaryotes > Bacteria > Actinomycetota > Ornithinimicrobium)
Genes are placed on KEGG's reference pathway by orthology. The organism may not use every step.

## Reactions
Anthraniloyl-CoA => 2-Amino-5-oxocyclohex-1-enecarbonyl-CoA. Anthraniloyl-CoA + Oxygen + 2 NADH + 2 H+ <=> 2-Amino-5-oxocyclohex-1-enecarbonyl-CoA + H2O + 2 NAD+ (R03998, EC 1.14.13.40). Catalysed by anthraniloyl-CoA monooxygenase: FY030_15410.
Anthraniloyl-CoA => 2-Amino-5-oxocyclohex-1-enecarbonyl-CoA. Anthraniloyl-CoA + Oxygen + 2 NADPH + 2 H+ <=> 2-Amino-5-oxocyclohex-1-enecarbonyl-CoA + H2O + 2 NADP+ (R03999, EC 1.14.13.40). Catalysed by anthraniloyl-CoA monooxygenase: FY030_15410.
Benzoyl phosphate => Benzoate. Benzoyl phosphate + H2O <=> Benzoate + Orthophosphate (R01421, EC 3.6.1.7). Catalysed by acylphosphatase: FY030_09950.
Crotonoyl-CoA => (S)-3-Hydroxybutanoyl-CoA. (S)-3-Hydroxybutanoyl-CoA <=> Crotonoyl-CoA + H2O (R03026, EC 4.2.1.17). Catalysed by enoyl-CoA hydratase: FY030_03155.
Thiobenzamide => Thiobenzamide S-oxide. Thiobenzamide + Oxygen + NADPH + H+ <=> Thiobenzamide S-oxide + NADP+ + H2O (R07836, EC 1.14.13.-). Catalysed by monooxygenase: FY030_15630.
Thiobenzamide S-oxide => Thiobenzamide S,S-dioxide. Thiobenzamide S-oxide + NADPH + H+ + Oxygen <=> Thiobenzamide S,S-dioxide + NADP+ + H2O (R07837, EC 1.14.13.-). Catalysed by monooxygenase: FY030_15630.
Benzamide => Benzoate. Benzamide + H2O <=> Benzoate + Ammonia (R05590, EC 3.5.1.4). Catalysed by amidase: FY030_02805, FY030_12980.

## Compounds on the reference map, across all species
Catechol; Anthranilate; Phenol; 4-Hydroxybenzoate; Benzoate; 2,3-Dihydroxybenzoate; 3,4-Dihydroxybenzoate; Benzaldehyde; Aniline; p-Benzoquinone; Benzoyl-CoA; Hydroquinone; 4-Aminobenzoate; 3-Hydroxyanthranilate; 4-Hydroxybenzaldehyde; 4-Hydroxy-3-methoxy-benzaldehyde; 4-Nitrophenol; Crotonoyl-CoA; 1,2,3-Trihydroxybenzene; (S)-3-Hydroxybutanoyl-CoA; Gallate; o-Methoxyphenol; (R)-Mandelate; (S)-Mandelate; 2-Aminophenol; alpha-Oxo-benzeneacetic acid; Phloroglucinol; 2-Maleylacetate; 4-Nitrocatechol; Anthraniloyl-CoA; 4-Hydroxyaniline; Hydroxylaminobenzene; Phenolic phosphate; Benzene-1,2,4-triol; 4-Hydroxybenzoyl-CoA; (S)-4-Hydroxymandelate; 4-Nitrophenyl phosphate; 4-Hydroxyphenylglyoxylate; 2-Pyrone-4,6-dicarboxylate; 2-Aminomuconate semialdehyde; (1E)-4-Oxobut-1-ene-1,2,4-tricarboxylate; 4-Carboxy-2-hydroxymuconate semialdehyde; 2-Amino-5-oxocyclohex-1-enecarbonyl-CoA; 3-O-Methylgallate; Benzoyl phosphate; Vanillyl alcohol; 4-Aminobenzenesulfonate; Terephthalate; Parathion; Aminoparathion; Paraoxon; Diethylthiophosphoric acid; Diethylphosphoric acid; Vanillate; 4-Carboxy-4'-sulfoazobenzene; 4-Sulfocatechol; 3-Sulfomuconate; 4-Sulfolactone; Dihydrophloroglucinol; Nitrobenzene; Nitrosobenzene; 2-Hydroxy-1,4-benzoquinone; (R)-Mandelamide; 1,4-Cyclohexanedione; Benzonitrile; Benzamide; Syringic acid; 3-Nitrophenol; 3-Hydroxyaminophenol; Aminohydroquinone; Phenylboronic acid; o-Nitrobenzoate; o-Hydroxylaminobenzoate; Cyclopropanecarboxylate; Cyclopropanecarboxyl-CoA; 3-Hydroxy-5-oxohexanoate; 3-Hydroxy-5-oxohexanoyl-CoA; Thiobenzamide; Thiobenzamide S-oxide; Thiobenzamide S,S-dioxide; 5-Carboxyvanillic acid; 4-Carboxy-2-hydroxy-6-methoxy-6-oxohexa-2,4-dienoate; 5,5'-Dehydrodivanillate; 2,2',3-Trihydroxy-3'-methoxy-5,5'-dicarboxybiphenyl; 4-[2-(5-Carboxy-2-hydroxy-3-methoxyphenyl)-2-oxoethylidene]-2-hydroxy-2-pentenedioate; 4-Aminocatechol; 4-Nitrobenzoate; 4-Hydroxylaminobenzoate

This pathway is Aminobenzoate degradation - Ornithinimicrobium pratense.
KEGG pathway serw00627
Class: Metabolism > Xenobiotics biodegradation and metabolism

## Related pathways
Benzoate degradation; Tryptophan metabolism
